Methylglyoxal degradation in Caballeronia cordobensis

Class: Secondary metabolite metabolism. Proteins placed by automatic annotation (unreviewed entries).

Sub-pathway: (R)-lactate from methylglyoxal
Step 1 of 2: lactoylglutathione lyase (EC 4.4.1.5). Genes: AWB70_00106 (A0A158EPX7)
  (R)-S-lactoylglutathione = methylglyoxal + glutathione [RHEA:19069]
Step 2 of 2: hydroxyacylglutathione hydrolase (EC 3.1.2.6). Genes: gloB (AWB70_06229, A0A158JCD7)
  an S-(2-hydroxyacyl)glutathione + H2O = a 2-hydroxy carboxylate + glutathione + H(+) [RHEA:21864]
